Pathway: Porphyrin metabolism - Pseudomonas denitrificans (nom. rej.)
KEGG pathway pden00860
Organism: Pseudomonas denitrificans (nom. rej.) (Prokaryotes > Bacteria > other Gammaproteobacteria > Halopseudomonas)
Projected from a reference pathway through KEGG orthologs, so not all of it need apply to this organism.
Class: Metabolism > Metabolism of cofactors and vitamins

Heme biosynthesis, plants and bacteria, glutamate => heme (module M00121, partly present):
1. L-Glutamate => L-Glutamyl-tRNA(Glu). tRNA(Glu) + L-Glutamate + ATP <=> L-Glutamyl-tRNA(Glu) + Diphosphate + AMP (R05578, EC 6.1.1.17). Catalysed by glutamyl-tRNA synthetase: F1C79_14230.
2. L-Glutamyl-tRNA(Glu) => (S)-4-Amino-5-oxopentanoate. L-Glutamyl-tRNA(Glu) + NADPH + H+ <=> (S)-4-Amino-5-oxopentanoate + tRNA(Glu) + NADP+ (R04109, EC 1.2.1.70). Catalysed by glutamyl-tRNA reductase: F1C79_19145.
3. (S)-4-Amino-5-oxopentanoate => 5-Aminolevulinate. 5-Aminolevulinate <=> (S)-4-Amino-5-oxopentanoate (R02272, EC 5.4.3.8). Catalysed by glutamate-1-semialdehyde 2,1-aminomutase: F1C79_24055.
4. 5-Aminolevulinate => Porphobilinogen. 2 5-Aminolevulinate <=> Porphobilinogen + 2 H2O (R00036, EC 4.2.1.24). Catalysed by porphobilinogen synthase: hemB (F1C79_26180).
5. Porphobilinogen => Hydroxymethylbilane. 4 Porphobilinogen + H2O <=> Hydroxymethylbilane + 4 Ammonia (R00084, EC 2.5.1.61). Catalysed by hydroxymethylbilane synthase: hemC (F1C79_26090).
6. Hydroxymethylbilane => Uroporphyrinogen III. Reaction R03165. No gene is listed for this step.
7. Uroporphyrinogen III => Coproporphyrinogen III. Uroporphyrinogen III <=> Coproporphyrinogen III + 4 CO2 (R03197, EC 4.1.1.37). Catalysed by uroporphyrinogen decarboxylase: hemE (F1C79_21520).
8. Coproporphyrinogen III => Protoporphyrinogen IX. Coproporphyrinogen III + Oxygen <=> Protoporphyrinogen IX + 2 CO2 + 2 H2O (R03220, EC 1.3.3.3). Catalysed by coproporphyrinogen III oxidase: hemF (F1C79_24785). Alternatively: Coproporphyrinogen III + 2 S-Adenosyl-L-methionine <=> Protoporphyrinogen IX + 2 CO2 + 2 L-Methionine + 2 5'-Deoxyadenosine (R06895, EC 1.3.98.3). Catalysed by oxygen-independent coproporphyrinogen III oxidase: hemN (F1C79_11200), hemN (F1C79_12560).
9. Protoporphyrinogen IX => Protoporphyrin. Protoporphyrinogen IX + 3 Acceptor <=> Protoporphyrin + 3 Reduced acceptor (R12605, EC 1.3.99.-). Catalysed by protoporphyrinogen IX oxidase: hemJ (F1C79_28105).
10. Protoporphyrin => Heme. Protoporphyrin + Fe2+ <=> Heme + 2 H+ (R00310, EC 4.98.1.1). Catalysed by protoporphyrin/coproporphyrin ferrochelatase: F1C79_19090.

Cobalamin biosynthesis, anaerobic, uroporphyrinogen III => sirohydrochlorin => cobyrinate a,c-diamide (module M00924, partly present):
1. Uroporphyrinogen III => Precorrin 2. 2 S-Adenosyl-L-methionine + Uroporphyrinogen III <=> 2 S-Adenosyl-L-homocysteine + Precorrin 2 (R03194, EC 2.1.1.107). Catalysed by uroporphyrin-III C-methyltransferase: cobA (F1C79_04005); uroporphyrin-III C-methyltransferase: F1C79_26100.
2. Precorrin 2 => Sirohydrochlorin. Reaction R03947. No gene is listed for this step.
3. Sirohydrochlorin => Cobalt-sirohydrochlorin. Reaction R05807. No gene is listed for this step.
4. Cobalt-sirohydrochlorin => Cobalt-factor III. Cobalt-sirohydrochlorin + S-Adenosyl-L-methionine <=> Cobalt-factor III + S-Adenosyl-L-homocysteine (R05808, EC 2.1.1.151). Catalysed by precorrin-2/cobalt-factor-2 C20-methyltransferase: F1C79_28455.
5. Cobalt-factor III => Cobalt-precorrin 4. Reaction R11580. No gene is listed for this step.
6. Cobalt-precorrin 4 => Cobalt-precorrin 5A. Cobalt-precorrin 4 + S-Adenosyl-L-methionine <=> Cobalt-precorrin 5A + S-Adenosyl-L-homocysteine (R05810, EC 2.1.1.271). Catalysed by precorrin-4/cobalt-precorrin-4 C11-methyltransferase: cobM (F1C79_28540).
7. Cobalt-precorrin 5A => Cobalt-precorrin 5B. Cobalt-precorrin 5A + H2O <=> Cobalt-precorrin 5B + Acetaldehyde (R07772, EC 3.7.1.12). Catalysed by cobalt-precorrin 5A hydrolase: F1C79_28535.
8. Cobalt-precorrin 5B => Cobalt-precorrin 6. Cobalt-precorrin 5B + S-Adenosyl-L-methionine <=> Cobalt-precorrin 6 + S-Adenosyl-L-homocysteine (R07773, EC 2.1.1.195). Catalysed by cobalt-precorrin-5B (C1)-methyltransferase: F1C79_28475.
9. Cobalt-precorrin 6 => Cobalt-dihydro-precorrin 6. Cobalt-precorrin 6 + NADH + H+ <=> Cobalt-dihydro-precorrin 6 + NAD+ (R05812, EC 1.3.1.106). Catalysed by precorrin-6A/cobalt-precorrin-6A reductase: F1C79_28480.
10. Cobalt-dihydro-precorrin 6 => Cobalt-precorrin 7. Cobalt-dihydro-precorrin 6 + S-Adenosyl-L-methionine <=> Cobalt-precorrin 7 + S-Adenosyl-L-homocysteine + CO2 (R07774, EC 2.1.1.196). Catalysed by precorrin-6B C5,15-methyltransferase / cobalt-precorrin-6B C5,C15-methyltransferase: cbiE (F1C79_28470).
11. Cobalt-precorrin 7 => Cobalt-precorrin 8. Cobalt-precorrin 7 + S-Adenosyl-L-methionine <=> Cobalt-precorrin 8 + S-Adenosyl-L-homocysteine (R07775, EC 2.1.1.289). Catalysed by precorrin-6B C5,15-methyltransferase / cobalt-precorrin-6B C5,C15-methyltransferase: cbiE.
12. Cobalt-precorrin 8 <=> Cobyrinate (R05814, EC 5.4.99.60). Catalysed by precorrin-8X/cobalt-precorrin-8 methylmutase: F1C79_28460.
13. Cobyrinate => Cob(II)yrinate a,c diamide. Cobyrinate + 2 L-Glutamine + 2 ATP + 2 H2O <=> Cob(II)yrinate a,c diamide + 2 L-Glutamate + 2 ADP + 2 Orthophosphate (R05815, EC 6.3.5.11). Catalysed by cobyrinic acid a,c-diamide synthase: F1C79_16360.

Cobalamin biosynthesis, aerobic, uroporphyrinogen III => precorrin 2 => cobyrinate a,c-diamide (module M00925, partly present):
1. Uroporphyrinogen III => Precorrin 2. Reaction R03194 (cobA, F1C79_26100), as in step 1 of module M00924.
2. Precorrin 2 => Precorrin 3A. S-Adenosyl-L-methionine + Precorrin 2 <=> S-Adenosyl-L-homocysteine + Precorrin 3A + H+ (R03948, EC 2.1.1.130). Catalysed by precorrin-2/cobalt-factor-2 C20-methyltransferase: F1C79_28455.
3. Precorrin 3A => Precorrin 3B. Precorrin 3A + Oxygen + NADH + H+ <=> Precorrin 3B + NAD+ + H2O (R05217, EC 1.14.13.83). Catalysed by precorrin-3B synthase: cobG (F1C79_28465).
4. Precorrin 3B => Precorrin 4. Reaction R05180. No gene is listed for this step.
5. Precorrin 4 => Precorrin 5. S-Adenosyl-L-methionine + Precorrin 4 <=> S-Adenosyl-L-homocysteine + Precorrin 5 (R05181, EC 2.1.1.133). Catalysed by precorrin-4/cobalt-precorrin-4 C11-methyltransferase: cobM.
6. Precorrin 5 => Precorrin 6X. Precorrin 6X + Acetate + S-Adenosyl-L-homocysteine <=> Precorrin 5 + S-Adenosyl-L-methionine + H2O (R05219, EC 2.1.1.152). Catalysed by precorrin-6A synthase: F1C79_06710.
7. Precorrin 6X => Precorrin 6Y. Precorrin 6Y + NADP+ <=> Precorrin 6X + NADPH + H+ (R05150, EC 1.3.1.54). Catalysed by precorrin-6A/cobalt-precorrin-6A reductase: F1C79_28480.
8. Precorrin 6Y => Precorrin 8X. 2 S-Adenosyl-L-methionine + Precorrin 6Y <=> 2 S-Adenosyl-L-homocysteine + Precorrin 8X + CO2 (R05149, EC 2.1.1.132). Catalysed by precorrin-6B C5,15-methyltransferase / cobalt-precorrin-6B C5,C15-methyltransferase: cbiE.
9. Precorrin 8X <=> Hydrogenobyrinate (R05177, EC 5.4.99.61). Catalysed by precorrin-8X/cobalt-precorrin-8 methylmutase: F1C79_28460.
10. Hydrogenobyrinate => Hydrogenobyrinate a,c diamide. Hydrogenobyrinate + 2 L-Glutamine + 2 ATP + 2 H2O <=> Hydrogenobyrinate a,c diamide + 2 Orthophosphate + 2 L-Glutamate + 2 ADP (R05224, EC 6.3.5.9). Catalysed by cobyrinic acid a,c-diamide synthase: F1C79_16360.
11. Hydrogenobyrinate a,c diamide => Cob(II)yrinate a,c diamide. Reaction R05227. No gene is listed for this step.

Cobalamin biosynthesis, cobyrinate a,c-diamide => cobalamin (module M00122, partly present):
1. Cob(II)yrinate a,c diamide => Adenosyl cobyrinate a,c diamide. 2 ATP + 2 Cob(II)yrinate a,c diamide + [Reduced NADPH---hemoprotein reductase] <=> 2 Triphosphate + 2 Adenosyl cobyrinate a,c diamide + [Oxidized NADPH---hemoprotein reductase] (R12184, EC 2.5.1.17). Catalysed by cob(I)alamin adenosyltransferase: F1C79_30910; cob(I)alamin adenosyltransferase: cobO (F1C79_16365).
2. Adenosyl cobyrinate a,c diamide => Adenosyl cobyrinate hexaamide. Adenosyl cobyrinate a,c diamide + 4 L-Glutamine + 4 ATP + 4 H2O <=> Adenosyl cobyrinate hexaamide + 4 L-Glutamate + 4 Orthophosphate + 4 ADP (R05225, EC 6.3.5.10). Catalysed by adenosylcobyric acid synthase: F1C79_16340.
3. Adenosyl cobyrinate hexaamide => Adenosyl cobinamide. ATP + Adenosyl cobyrinate hexaamide + (R)-1-Aminopropan-2-ol <=> ADP + Orthophosphate + Adenosyl cobinamide (R07302, EC 6.3.1.10). Catalysed by cobalamin biosynthesis protein CobC: F1C79_16345; adenosylcobinamide-phosphate synthase: F1C79_16350.
4. Adenosyl cobinamide => Adenosyl cobinamide phosphate. Reaction R05221 or R06558. No gene is listed for this step.
Alternative to steps 3-4: Adenosyl cobyrinate hexaamide => Adenosyl cobinamide phosphate. Adenosyl cobyrinate hexaamide + D-1-Aminopropan-2-ol O-phosphate + ATP <=> Adenosyl cobinamide phosphate + ADP + Orthophosphate (R06529, EC 6.3.1.10). Catalysed by cobalamin biosynthesis protein CobC: F1C79_16345; adenosylcobinamide-phosphate synthase: F1C79_16350.
5. Adenosyl cobinamide phosphate => Adenosine-GDP-cobinamide. Reaction R05222. No gene is listed for this step.
6. New starting compound: Dimethylbenzimidazole => N1-(5-Phospho-alpha-D-ribosyl)-5,6-dimethylbenzimidazole. Nicotinate D-ribonucleotide + Dimethylbenzimidazole <=> Nicotinate + N1-(5-Phospho-alpha-D-ribosyl)-5,6-dimethylbenzimidazole + H+ (R04148, EC 2.4.2.21). Catalysed by nicotinate-nucleotide--dimethylbenzimidazole phosphoribosyltransferase: cobT (F1C79_16330).
7. N1-(5-Phospho-alpha-D-ribosyl)-5,6-dimethylbenzimidazole => alpha-Ribazole. N1-(5-Phospho-alpha-D-ribosyl)-5,6-dimethylbenzimidazole + H2O <=> alpha-Ribazole + Orthophosphate (R04594, EC 3.1.3.73). Catalysed by alpha-ribazole phosphatase: F1C79_16325.
8. Adenosine-GDP-cobinamide + alpha-Ribazole => Cobamide coenzyme. Cobamide coenzyme + GMP <=> Adenosine-GDP-cobinamide + alpha-Ribazole (R05223, EC 2.7.8.26). Catalysed by adenosylcobinamide-GDP ribazoletransferase: F1C79_16320.

Further reactions:
Coproporphyrin III => Fe-coproporphyrin III. Fe-coproporphyrin III + 2 H+ <=> Coproporphyrin III + Fe2+ (R11329, EC 4.99.1.9). Catalysed by protoporphyrin/coproporphyrin ferrochelatase: F1C79_19090.
Cob(I)yrinate a,c diamide => Adenosyl cobyrinate a,c diamide. Cob(I)yrinate a,c diamide + ATP <=> Adenosyl cobyrinate a,c diamide + Triphosphate (R05220, EC 2.5.1.17). Catalysed by cob(I)alamin adenosyltransferase: F1C79_30910; cob(I)alamin adenosyltransferase: cobO.
Uroporphyrinogen I => Coproporphyrinogen I. Uroporphyrinogen I <=> Coproporphyrinogen I + 4 CO2 (R04972, EC 4.1.1.37). Catalysed by uroporphyrinogen decarboxylase: hemE.
Protoporphyrin => Magnesium protoporphyrin. ATP + Protoporphyrin + Magnesium cation + H2O <=> ADP + Orthophosphate + Magnesium protoporphyrin + 2 H+ (R03877, EC 6.6.1.1). Catalysed by magnesium chelatase subunit I: F1C79_28500.
Fe2+ => Fe3+. Oxygen + 4 Fe2+ + 4 H+ <=> 4 Fe3+ + 2 H2O (R00078, EC 1.16.3.1). Catalysed by bacterioferritin: bfr (F1C79_00430), F1C79_20665, bfr (F1C79_28410).
Heme => Heme O. Heme + H2O + trans,trans-Farnesyl diphosphate <=> Heme O + Diphosphate (R07411, EC 2.5.1.141). Catalysed by heme o synthase: F1C79_25150, F1C79_30030.
Heme => Biliverdin-IX-delta + Fe2+. Heme + 3 Reduced acceptor + 3 Oxygen <=> Biliverdin-IX-delta + CO + Fe2+ + 3 Acceptor + 3 H2O (R11816, EC 1.14.99.58). Catalysed by heme oxygenase (biliverdin-IX-beta and delta-forming): F1C79_05425; heme oxygenase (biliverdin-IX-beta and delta-forming): F1C79_30960.
Heme => Biliverdin-IX-beta + Fe2+. Heme + 3 Reduced acceptor + 3 Oxygen <=> Biliverdin-IX-beta + CO + Fe2+ + 3 Acceptor + 3 H2O (R11817, EC 1.14.99.58). Catalysed by heme oxygenase (biliverdin-IX-beta and delta-forming): F1C79_05425; heme oxygenase (biliverdin-IX-beta and delta-forming): F1C79_30960.
Cob(I)alamin => Cobamide coenzyme. ATP + Cob(I)alamin <=> Triphosphate + Cobamide coenzyme (R01492, EC 2.5.1.17). Catalysed by cob(I)alamin adenosyltransferase: F1C79_30910; cob(I)alamin adenosyltransferase: cobO.
Cobinamide => Adenosyl cobinamide. ATP + Cobinamide <=> Triphosphate + Adenosyl cobinamide (R07268, EC 2.5.1.17). Catalysed by cob(I)alamin adenosyltransferase: F1C79_30910; cob(I)alamin adenosyltransferase: cobO.

Other genes on the map:
F1C79_25155: heme
